# Steroid biosynthesis - Methylomagnum ishizawai
KEGG pathway misz00100
Organism: Methylomagnum ishizawai (Prokaryotes > Bacteria > other Gammaproteobacteria > Methylomagnum)
The steps and any description are KEGG's general ones. This genome's genes are matched to them by orthology.
Class: Metabolism > Lipid metabolism

## Reactions
  Obtusifoliol => 4alpha-Methyl-5alpha-ergosta-8,14,24(28)-trien-3beta-ol. Obtusifoliol + 3 [Reduced NADPH---hemoprotein reductase] + 3 Oxygen <=> 4alpha-Methyl-5alpha-ergosta-8,14,24(28)-trien-3beta-ol + Formate + 3 [Oxidized NADPH---hemoprotein reductase] + 4 H2O (R05731, EC 1.14.14.154). Catalysed by sterol 14alpha-demethylase: cyp51 (MishRS11D_35610).
  Isofucosterol => beta-Sitosterol. Isofucosterol + NADPH + H+ <=> beta-Sitosterol + NADP+ (R07488, EC 1.3.1.-). Catalysed by Delta24-sterol reductase: MishRS11D_00080.
  24-Methylenecholesterol => Campesterol. 24-Methylenecholesterol + NADPH + H+ <=> Campesterol + NADP+ (R07493, EC 1.3.1.-). Catalysed by Delta24-sterol reductase: MishRS11D_00080.
  Squalene => (S)-2,3-Epoxysqualene. Squalene + Oxygen + [Reduced NADPH---hemoprotein reductase] <=> (S)-2,3-Epoxysqualene + [Oxidized NADPH---hemoprotein reductase] + H2O (R02874, EC 1.14.14.17). Catalysed by squalene monooxygenase: MishRS11D_32920.
  Lanosterol => 4,4-Dimethyl-5alpha-cholesta-8,14,24-trien-3beta-ol. Lanosterol + 3 [Reduced NADPH---hemoprotein reductase] + 3 Oxygen <=> 4,4-Dimethyl-5alpha-cholesta-8,14,24-trien-3beta-ol + Formate + 3 [Oxidized NADPH---hemoprotein reductase] + 4 H2O (R05640, EC 1.14.14.154). Catalysed by sterol 14alpha-demethylase: cyp51.
  Zymosterol <=> 5alpha-Cholest-8-en-3beta-ol. Zymosterol + NADPH + H+ <=> 5alpha-Cholest-8-en-3beta-ol + NADP+ (R07498, EC 1.3.1.72). Catalysed by Delta24-sterol reductase: MishRS11D_00080.
  24-Methylenecholesterol => 24-epi-Campesterol. 24-Methylenecholesterol + NADPH + H+ <=> 24-epi-Campesterol + NADP+ (R11096, EC 1.3.1.-). Catalysed by Delta24-sterol reductase: MishRS11D_00080.
  Lanosterol <=> 24,25-Dihydrolanosterol. Lanosterol + NADPH + H+ <=> 24,25-Dihydrolanosterol + NADP+ (R03689, EC 1.3.1.72). Catalysed by Delta24-sterol reductase: MishRS11D_00080.
  Lanosterol => 4,4-Dimethyl-5alpha-cholesta-8,14,24-trien-3beta-ol. Lanosterol + 6 Reduced ferredoxin + 6 H+ + 3 Oxygen <=> 4,4-Dimethyl-5alpha-cholesta-8,14,24-trien-3beta-ol + Formate + 6 Oxidized ferredoxin + 4 H2O (R12323, EC 1.14.15.36). Catalysed by sterol 14alpha-demethylase: cyp51.
  14-Demethyllanosterol <=> 4,4-Dimethyl-5alpha-cholesta-8-en-3beta-ol. 14-Demethyllanosterol + NADPH + H+ <=> 4,4-Dimethyl-5alpha-cholesta-8-en-3beta-ol + NADP+ (R07499, EC 1.3.1.72). Catalysed by Delta24-sterol reductase: MishRS11D_00080.
  7-Dehydrodesmosterol <=> 7-Dehydrocholesterol. 7-Dehydrodesmosterol + NADPH + H+ <=> 7-Dehydrocholesterol + NADP+ (R07507, EC 1.3.1.72). Catalysed by Delta24-sterol reductase: MishRS11D_00080.
  Lathosterol <=> 5alpha-Cholesta-7,24-dien-3beta-ol. Lathosterol + NADP+ <=> 5alpha-Cholesta-7,24-dien-3beta-ol + NADPH + H+ (R05703, EC 1.3.1.72). Catalysed by Delta24-sterol reductase: MishRS11D_00080.
  Cholesterol <=> Desmosterol. Cholesterol + NADP+ <=> Desmosterol + H+ + NADPH (R01457, EC 1.3.1.72). Catalysed by Delta24-sterol reductase: MishRS11D_00080.
